FMN biosynthesis in Leptospira perdikensis

Class: Cofactor biosynthesis. Proteins placed by automatic annotation (unreviewed entries).

Sub-pathway: FMN from riboflavin (ATP route)
Step 1 of 1: riboflavin kinase (EC 2.7.1.26); FAD synthase (EC 2.7.7.2). Genes: EHQ49_11355 (A0A4R9JEB5)
  riboflavin + ATP = FMN + ADP + H(+) [RHEA:14357]
  FMN + ATP + H(+) = FAD + diphosphate [RHEA:17237]
